L-threonine biosynthesis in Psychrobacter pasteurii

Class: Amino-acid biosynthesis. Proteins placed by automatic annotation (unreviewed entries).

Sub-pathway: L-threonine from L-aspartate
Step 1 of 5: aspartate kinase (EC 2.7.2.4). Genes: ask (A1019T_01963, A0A1R4EHL3)
  L-aspartate + ATP = 4-phospho-L-aspartate + ADP [RHEA:23776]
Step 2 of 5: aspartate-semialdehyde dehydrogenase (EC 1.2.1.11). Genes: asd (A1019T_00202, A0A1R4ECM1)
  L-aspartate 4-semialdehyde + phosphate + NADP(+) = 4-phospho-L-aspartate + NADPH + H(+) [RHEA:24284]
Step 3 of 5: homoserine dehydrogenase (EC 1.1.1.3). Genes: hom (A1019T_01301, A0A1R4EG04)
  L-homoserine + NAD(+) = L-aspartate 4-semialdehyde + NADH + H(+) [RHEA:15757]
Step 4 of 5: homoserine kinase (EC 2.7.1.39). Genes: thrB (A1019T_01763, A0A1R4EH96)
  L-homoserine + ATP = O-phospho-L-homoserine + ADP + H(+) [RHEA:13985]
